Glutamate metabolism in Dehalobacterium formicoaceticum DMC
Subsystem of AGORA2 Dehalobacterium formicoaceticum DMC, a genome-scale metabolic model of Dehalobacterium formicoaceticum DMC, version 2.01. It holds 7 reactions and 7 genes.

1. glutamate racemase, EC 5.1.1.3
   D-Glutamate ⇌ L-glutamate  (cytosol)
   MetaNetX MNXR31606

2. Glutamine Synthetase, EC 6.3.1.2
   ATP + L-glutamate + Ammonium → ADP + L-glutamine + proton + hydrogenphosphate  (cytosol)
   Genes: CEQ75_RS05435 or CEQ75_RS05050
   Rhea 16172; KEGG R00253; MetaNetX MNXR100024

3. glutaminase, EC 1.4.1.13, 1.4.7.1, 3.5.1.2, 3.5.1.38, 4.3.3.6, 6.3.4.2, 6.3.5.2, 6.3.5.4, 6.3.5.5
   L-glutamine + Water → L-glutamate + Ammonium  (cytosol)
   Genes: CEQ75_RS06085
   Rhea 15892; KEGG R00256; MetaNetX MNXR100030

4. glutamate dehydrogenase (NADP), EC 1.4.1.4
   L-glutamate + Water + Nicotinamide adenine dinucleotide phosphate ⇌ 2-Oxoglutarate + proton + Nicotinamide adenine dinucleotide phosphate - reduced + Ammonium  (cytosol)
   Genes: CEQ75_RS05225
   MetaNetX MNXR82980

5. L-Glutamate:NADP+ oxidoreductase (transaminating), EC 1.4.1.13
   2 L-glutamate + Nicotinamide adenine dinucleotide phosphate ⇌ 2-Oxoglutarate + L-glutamine + proton + Nicotinamide adenine dinucleotide phosphate - reduced  (cytosol)
   Genes: unknown gene and (CEQ75_RS02680 or CEQ75_RS11940)
   MetaNetX MNXR31609

6. 1-pyrroline-5-carboxylate dehydrogenase, EC 1.5.1.12
   1-Pyrroline-5-carboxylate + 2 Water + Nicotinamide adenine dinucleotide → L-glutamate + proton + Nicotinamide adenine dinucleotide - reduced  (cytosol)
   Genes: CEQ75_RS02100
   MetaNetX MNXR69619

7. 1-pyrroline-5-carboxylate dehydrogenase, EC 1.5.1.12
   L-Glutamate 5-semialdehyde + Water + Nicotinamide adenine dinucleotide → L-glutamate + 2 proton + Nicotinamide adenine dinucleotide - reduced  (cytosol)
   Genes: CEQ75_RS02100
   MetaNetX MNXR32297

Genes: CEQ75_RS05435, CEQ75_RS05050, CEQ75_RS05225, CEQ75_RS06085, CEQ75_RS02680, CEQ75_RS11940, CEQ75_RS02100